Organism: Drosophila persimilis. Proteins placed by automatic annotation (unreviewed entries).

Sub-pathway: CTP from cytidine
Step 1 of 3: uridine/cytidine kinase (EC 2.7.1.48). Genes: Dper\GL11422 (Dper_GL11422, B4GAQ5), Dper\GL21848 (Dper_GL21848, B4GEC3)
  uridine + ATP = UMP + ADP + H(+) [RHEA:16825]
  cytidine + ATP = CMP + ADP + H(+) [RHEA:24674]

Pathway: CTP biosynthesis via salvage pathway (pyrimidine metabolism) in Drosophila persimilis.
